# Predicted complex ARL5A-CTCFL-MPPED1-PHKA1 and others
Organism: Homo sapiens
Complex Portal accession: CPX-24647

Components:
MPPED1 (Metallophosphoesterase domain-containing protein 1, UniProt O15442)
PHKG2 (Phosphorylase b kinase gamma catalytic chain, liver/testis isoform, UniProt P15735)
PHKA2 (Phosphorylase b kinase regulatory subunit alpha, liver isoform, UniProt P46019)
PHKA1 (Phosphorylase b kinase regulatory subunit alpha, skeletal muscle isoform, UniProt P46020)
PHKG1 (Phosphorylase b kinase gamma catalytic chain, skeletal muscle/heart isoform, UniProt Q16816)
SLC35G1 (Solute carrier family 35 member G1, UniProt Q2M3R5)
CTCFL (Transcriptional repressor CTCFL, UniProt Q8NI51)
PHKB (Phosphorylase b kinase regulatory subunit beta, UniProt Q93100)
UPRT (Uracil phosphoribosyltransferase homolog, UniProt Q96BW1)
UCK1 (Uridine-cytidine kinase 1, UniProt Q9HA47)
UCKL1 (Uridine-cytidine kinase-like 1, UniProt Q9NWZ5)
ARL5A (ADP-ribosylation factor-like protein 5A, UniProt Q9Y689)

hu.MAP: huMAP3_14959.1
Evidence: machine learning method evidence used in automatic assertion (ECO:0008004)